Organism: Eragrostis tef
Source: PlantRegMap (part 1 of 3)
Method: promoter scan with the factor's binding motif, no further support

Genes with the motif in their promoter (1953):
augustus_masked-C8478255-abinit-gene-0.0, augustus_masked-scaffold100-abinit-gene-0.5, augustus_masked-scaffold10085-abinit-gene-1.0, augustus_masked-scaffold1068-abinit-gene-0.7, augustus_masked-scaffold10706-abinit-gene-0.3, augustus_masked-scaffold10818-abinit-gene-1.2, augustus_masked-scaffold1093-abinit-gene-0.15, augustus_masked-scaffold1109-abinit-gene-1.5, augustus_masked-scaffold1118-abinit-gene-2.2, augustus_masked-scaffold1153-abinit-gene-1.0, augustus_masked-scaffold11605-abinit-gene-0.6, augustus_masked-scaffold1173-abinit-gene-0.7, augustus_masked-scaffold12869-abinit-gene-0.1, augustus_masked-scaffold1301-abinit-gene-1.8, augustus_masked-scaffold13016-abinit-gene-0.6, augustus_masked-scaffold1302-abinit-gene-1.8, augustus_masked-scaffold13420-abinit-gene-0.1, augustus_masked-scaffold1345-abinit-gene-0.11, augustus_masked-scaffold1346-abinit-gene-1.0, augustus_masked-scaffold1346-abinit-gene-2.6, augustus_masked-scaffold1349-abinit-gene-0.5, augustus_masked-scaffold1433-abinit-gene-3.4, augustus_masked-scaffold14504-abinit-gene-0.1, augustus_masked-scaffold1523-abinit-gene-1.3, augustus_masked-scaffold1559-abinit-gene-0.0,
augustus_masked-scaffold1580-abinit-gene-2.3, augustus_masked-scaffold1629-abinit-gene-1.11, augustus_masked-scaffold1658-abinit-gene-0.13, augustus_masked-scaffold1691-abinit-gene-0.1, augustus_masked-scaffold1701-abinit-gene-3.1, augustus_masked-scaffold18107-abinit-gene-0.1, augustus_masked-scaffold1813-abinit-gene-2.9, augustus_masked-scaffold1824-abinit-gene-0.2, augustus_masked-scaffold1906-abinit-gene-2.5, augustus_masked-scaffold1913-abinit-gene-1.3, augustus_masked-scaffold1923-abinit-gene-0.2, augustus_masked-scaffold1946-abinit-gene-1.14, augustus_masked-scaffold2-abinit-gene-1.6, augustus_masked-scaffold20444-abinit-gene-0.0, augustus_masked-scaffold2049-abinit-gene-1.2, augustus_masked-scaffold2059-abinit-gene-0.7, augustus_masked-scaffold21-abinit-gene-3.19, augustus_masked-scaffold2112-abinit-gene-2.5, augustus_masked-scaffold2138-abinit-gene-0.4, augustus_masked-scaffold2138-abinit-gene-2.4, augustus_masked-scaffold2197-abinit-gene-1.13, augustus_masked-scaffold2218-abinit-gene-0.2, augustus_masked-scaffold2227-abinit-gene-1.1, augustus_masked-scaffold2290-abinit-gene-0.9, augustus_masked-scaffold2312-abinit-gene-0.7,
augustus_masked-scaffold2443-abinit-gene-4.3, augustus_masked-scaffold2449-abinit-gene-0.0, augustus_masked-scaffold2572-abinit-gene-1.5, augustus_masked-scaffold2576-abinit-gene-0.1, augustus_masked-scaffold2596-abinit-gene-0.2, augustus_masked-scaffold2615-abinit-gene-3.5, augustus_masked-scaffold2806-abinit-gene-0.11, augustus_masked-scaffold2871-abinit-gene-1.12, augustus_masked-scaffold3058-abinit-gene-0.4, augustus_masked-scaffold3062-abinit-gene-0.6, augustus_masked-scaffold315-abinit-gene-1.8, augustus_masked-scaffold319-abinit-gene-0.4, augustus_masked-scaffold3203-abinit-gene-2.14, augustus_masked-scaffold3211-abinit-gene-1.1, augustus_masked-scaffold3213-abinit-gene-1.1, augustus_masked-scaffold3223-abinit-gene-1.7, augustus_masked-scaffold3225-abinit-gene-0.5, augustus_masked-scaffold3229-abinit-gene-0.0, augustus_masked-scaffold3234-abinit-gene-0.11, augustus_masked-scaffold3286-abinit-gene-0.3, augustus_masked-scaffold3412-abinit-gene-2.2, augustus_masked-scaffold346-abinit-gene-3.4, augustus_masked-scaffold3482-abinit-gene-0.7, augustus_masked-scaffold3506-abinit-gene-1.0, augustus_masked-scaffold3560-abinit-gene-2.0,
augustus_masked-scaffold357-abinit-gene-0.11, augustus_masked-scaffold3582-abinit-gene-0.3, augustus_masked-scaffold3654-abinit-gene-1.7, augustus_masked-scaffold3674-abinit-gene-0.6, augustus_masked-scaffold368-abinit-gene-0.6, augustus_masked-scaffold3685-abinit-gene-1.13, augustus_masked-scaffold3695-abinit-gene-0.3, augustus_masked-scaffold3716-abinit-gene-1.3, augustus_masked-scaffold373-abinit-gene-0.9, augustus_masked-scaffold3774-abinit-gene-2.4, augustus_masked-scaffold3795-abinit-gene-1.2, augustus_masked-scaffold3839-abinit-gene-0.1, augustus_masked-scaffold3846-abinit-gene-0.0, augustus_masked-scaffold3851-abinit-gene-1.7, augustus_masked-scaffold3997-abinit-gene-1.3, augustus_masked-scaffold3997-abinit-gene-1.5, augustus_masked-scaffold4078-abinit-gene-0.1, augustus_masked-scaffold4237-abinit-gene-0.2, augustus_masked-scaffold4241-abinit-gene-0.6, augustus_masked-scaffold425-abinit-gene-1.7, augustus_masked-scaffold4289-abinit-gene-0.3, augustus_masked-scaffold4349-abinit-gene-2.5, augustus_masked-scaffold4376-abinit-gene-0.0, augustus_masked-scaffold4428-abinit-gene-1.2, augustus_masked-scaffold4438-abinit-gene-0.12,
augustus_masked-scaffold447-abinit-gene-0.2, augustus_masked-scaffold4509-abinit-gene-0.5, augustus_masked-scaffold4566-abinit-gene-1.8, augustus_masked-scaffold4578-abinit-gene-0.10, augustus_masked-scaffold4682-abinit-gene-0.4, augustus_masked-scaffold4752-abinit-gene-1.1, augustus_masked-scaffold4766-abinit-gene-0.7, augustus_masked-scaffold5020-abinit-gene-2.10, augustus_masked-scaffold5147-abinit-gene-1.12, augustus_masked-scaffold5214-abinit-gene-1.4, augustus_masked-scaffold5275-abinit-gene-1.0, augustus_masked-scaffold5276-abinit-gene-0.7, augustus_masked-scaffold5297-abinit-gene-0.1, augustus_masked-scaffold5329-abinit-gene-0.5, augustus_masked-scaffold5475-abinit-gene-0.7, augustus_masked-scaffold5634-abinit-gene-1.4, augustus_masked-scaffold5635-abinit-gene-1.2, augustus_masked-scaffold5657-abinit-gene-1.2, augustus_masked-scaffold6023-abinit-gene-0.2, augustus_masked-scaffold6039-abinit-gene-1.4, augustus_masked-scaffold6059-abinit-gene-0.3, augustus_masked-scaffold624-abinit-gene-0.9, augustus_masked-scaffold6255-abinit-gene-1.6, augustus_masked-scaffold6418-abinit-gene-0.0, augustus_masked-scaffold6447-abinit-gene-0.1,
augustus_masked-scaffold6556-abinit-gene-0.9, augustus_masked-scaffold6831-abinit-gene-0.9, augustus_masked-scaffold6847-abinit-gene-0.10, augustus_masked-scaffold6877-abinit-gene-0.1, augustus_masked-scaffold6957-abinit-gene-0.0, augustus_masked-scaffold7128-abinit-gene-1.2, augustus_masked-scaffold718-abinit-gene-1.1, augustus_masked-scaffold722-abinit-gene-3.2, augustus_masked-scaffold7335-abinit-gene-0.3, augustus_masked-scaffold7349-abinit-gene-0.0, augustus_masked-scaffold7456-abinit-gene-0.1, augustus_masked-scaffold7503-abinit-gene-0.6, augustus_masked-scaffold7619-abinit-gene-0.6, augustus_masked-scaffold7989-abinit-gene-0.3, augustus_masked-scaffold800-abinit-gene-1.1, augustus_masked-scaffold803-abinit-gene-1.5, augustus_masked-scaffold816-abinit-gene-2.0, augustus_masked-scaffold8228-abinit-gene-0.10, augustus_masked-scaffold84-abinit-gene-0.1, augustus_masked-scaffold879-abinit-gene-1.8, augustus_masked-scaffold880-abinit-gene-3.1, augustus_masked-scaffold8804-abinit-gene-0.4, augustus_masked-scaffold9016-abinit-gene-0.0, augustus_masked-scaffold9092-abinit-gene-0.12, augustus_masked-scaffold9520-abinit-gene-0.1,
augustus_masked-scaffold9647-abinit-gene-0.3, augustus_masked-scaffold9738-abinit-gene-0.2, augustus_masked-scaffold981-abinit-gene-2.12, maker-C8434505-augustus-gene-0.2, maker-scaffold1001-snap-gene-0.39, maker-scaffold1001-snap-gene-0.42, maker-scaffold10026-snap-gene-0.11, maker-scaffold10026-snap-gene-0.12, maker-scaffold1003-augustus-gene-1.28, maker-scaffold1004-augustus-gene-1.28, maker-scaffold10091-augustus-gene-0.19, maker-scaffold10091-augustus-gene-0.20, maker-scaffold10091-snap-gene-0.26, maker-scaffold1011-snap-gene-0.29, maker-scaffold1011-snap-gene-0.30, maker-scaffold1013-snap-gene-0.30, maker-scaffold10152-augustus-gene-0.11, maker-scaffold10181-augustus-gene-0.13, maker-scaffold1020-snap-gene-0.45, maker-scaffold1022-snap-gene-0.28, maker-scaffold10220-augustus-gene-0.19, maker-scaffold10220-augustus-gene-0.22, maker-scaffold10224-snap-gene-0.19, maker-scaffold10232-augustus-gene-0.16, maker-scaffold10264-snap-gene-0.25,
maker-scaffold10268-augustus-gene-0.30, maker-scaffold1028-augustus-gene-0.38, maker-scaffold10284-snap-gene-0.51, maker-scaffold10287-augustus-gene-0.37, maker-scaffold10288-snap-gene-0.28, maker-scaffold10289-snap-gene-1.35, maker-scaffold103-snap-gene-0.54, maker-scaffold103-snap-gene-1.22, maker-scaffold10335-snap-gene-0.13, maker-scaffold10340-augustus-gene-0.13, maker-scaffold10347-augustus-gene-0.20, maker-scaffold10348-snap-gene-0.16, maker-scaffold10365-snap-gene-0.42, maker-scaffold1037-augustus-gene-0.28, maker-scaffold1037-augustus-gene-0.30, maker-scaffold1039-augustus-gene-3.47, maker-scaffold1039-snap-gene-2.48, maker-scaffold1039-snap-gene-3.61, maker-scaffold10390-snap-gene-0.23, maker-scaffold10424-augustus-gene-0.19, maker-scaffold10438-snap-gene-0.7, maker-scaffold1044-augustus-gene-1.36, maker-scaffold1044-augustus-gene-1.42, maker-scaffold10453-augustus-gene-0.44, maker-scaffold105-snap-gene-2.62,
maker-scaffold1050-augustus-gene-0.39, maker-scaffold1053-augustus-gene-0.19, maker-scaffold1054-augustus-gene-0.34, maker-scaffold1057-augustus-gene-0.17, maker-scaffold1057-snap-gene-1.46, maker-scaffold1057-snap-gene-1.49, maker-scaffold10570-snap-gene-0.4, maker-scaffold10595-snap-gene-0.30, maker-scaffold10599-augustus-gene-0.8, maker-scaffold106-augustus-gene-0.25, maker-scaffold10611-snap-gene-1.14, maker-scaffold1062-augustus-gene-4.25, maker-scaffold1063-snap-gene-0.47, maker-scaffold1065-augustus-gene-0.37, maker-scaffold1066-augustus-gene-0.34, maker-scaffold10663-augustus-gene-0.27, maker-scaffold1068-augustus-gene-2.34, maker-scaffold10706-augustus-gene-0.25, maker-scaffold10718-augustus-gene-0.6, maker-scaffold1075-augustus-gene-1.17, maker-scaffold1075-snap-gene-1.26, maker-scaffold1083-augustus-gene-0.24, maker-scaffold1083-augustus-gene-1.34, maker-scaffold1083-snap-gene-1.48, maker-scaffold10873-augustus-gene-0.14,
maker-scaffold10895-augustus-gene-0.10, maker-scaffold109-snap-gene-0.35, maker-scaffold109-snap-gene-0.38, maker-scaffold10960-augustus-gene-1.35, maker-scaffold11011-snap-gene-0.53, maker-scaffold11034-augustus-gene-0.30, maker-scaffold11034-augustus-gene-0.37, maker-scaffold1104-snap-gene-0.43, maker-scaffold1104-snap-gene-1.37, maker-scaffold11060-augustus-gene-0.31, maker-scaffold11071-augustus-gene-0.26, maker-scaffold11078-snap-gene-0.29, maker-scaffold11114-augustus-gene-0.50, maker-scaffold11114-snap-gene-0.61, maker-scaffold1113-augustus-gene-0.25, maker-scaffold11146-snap-gene-0.21, maker-scaffold1117-augustus-gene-0.15, maker-scaffold1119-snap-gene-0.37, maker-scaffold1119-snap-gene-0.38, maker-scaffold1119-snap-gene-0.39, maker-scaffold11206-augustus-gene-0.4, maker-scaffold11258-snap-gene-0.14, maker-scaffold1127-snap-gene-0.41, maker-scaffold11293-augustus-gene-0.28, maker-scaffold1137-snap-gene-0.33,
maker-scaffold1137-snap-gene-1.29, maker-scaffold11414-snap-gene-0.9, maker-scaffold1142-augustus-gene-1.36, maker-scaffold1142-snap-gene-0.46, maker-scaffold11427-augustus-gene-0.37, maker-scaffold11489-augustus-gene-0.10, maker-scaffold115-snap-gene-1.54, maker-scaffold1153-augustus-gene-0.25, maker-scaffold1155-augustus-gene-2.10, maker-scaffold1155-snap-gene-2.13, maker-scaffold1156-augustus-gene-0.33, maker-scaffold11605-snap-gene-0.44, maker-scaffold11634-snap-gene-0.6, maker-scaffold1164-snap-gene-0.27, maker-scaffold1171-augustus-gene-1.29, maker-scaffold11728-augustus-gene-0.4, maker-scaffold11778-augustus-gene-0.18, maker-scaffold118-snap-gene-0.26, maker-scaffold118-snap-gene-1.60, maker-scaffold11802-snap-gene-0.5, maker-scaffold11803-augustus-gene-0.17, maker-scaffold1182-augustus-gene-0.27, maker-scaffold11832-augustus-gene-0.18, maker-scaffold11854-augustus-gene-0.14, maker-scaffold11867-augustus-gene-0.11,
maker-scaffold119-snap-gene-1.50, maker-scaffold1194-snap-gene-0.53, maker-scaffold11940-snap-gene-0.17, maker-scaffold11946-snap-gene-0.31, maker-scaffold11954-augustus-gene-0.16, maker-scaffold1197-snap-gene-1.53, maker-scaffold11981-augustus-gene-0.11, maker-scaffold12047-augustus-gene-1.11, maker-scaffold1211-snap-gene-0.48, maker-scaffold12157-snap-gene-0.18, maker-scaffold12170-snap-gene-0.17, maker-scaffold12177-snap-gene-0.9, maker-scaffold12196-snap-gene-0.34, maker-scaffold1220-snap-gene-0.16, maker-scaffold12244-snap-gene-0.15, maker-scaffold12265-augustus-gene-0.8, maker-scaffold12302-snap-gene-0.23, maker-scaffold1231-augustus-gene-0.29, maker-scaffold1235-snap-gene-0.35, maker-scaffold1238-augustus-gene-0.27, maker-scaffold1249-snap-gene-0.10, maker-scaffold1256-snap-gene-0.35, maker-scaffold12566-augustus-gene-0.17, maker-scaffold1257-snap-gene-0.49, maker-scaffold12572-snap-gene-0.4,
maker-scaffold12628-snap-gene-0.24, maker-scaffold12662-snap-gene-0.25, maker-scaffold12667-augustus-gene-0.40, maker-scaffold127-augustus-gene-0.18, maker-scaffold127-augustus-gene-0.19, maker-scaffold12704-augustus-gene-0.4, maker-scaffold1271-snap-gene-1.16, maker-scaffold1272-augustus-gene-1.34, maker-scaffold1279-augustus-gene-1.35, maker-scaffold1279-snap-gene-1.50, maker-scaffold12793-snap-gene-0.16, maker-scaffold1280-augustus-gene-0.30, maker-scaffold1280-augustus-gene-0.33, maker-scaffold1281-snap-gene-3.42, maker-scaffold12818-snap-gene-0.32, maker-scaffold1282-augustus-gene-0.23, maker-scaffold1282-augustus-gene-1.37, maker-scaffold12841-snap-gene-0.12, maker-scaffold12842-snap-gene-0.6, maker-scaffold1290-augustus-gene-1.30, maker-scaffold12918-augustus-gene-0.5, maker-scaffold1293-augustus-gene-1.30, maker-scaffold1293-snap-gene-0.45, maker-scaffold1293-snap-gene-1.34, maker-scaffold1293-snap-gene-1.36,
maker-scaffold12935-snap-gene-0.26, maker-scaffold130-augustus-gene-2.31, maker-scaffold130-snap-gene-3.49, maker-scaffold1304-augustus-gene-1.48, maker-scaffold13064-augustus-gene-0.7, maker-scaffold13089-snap-gene-0.21, maker-scaffold1309-augustus-gene-1.28, maker-scaffold1309-augustus-gene-2.39, maker-scaffold1313-augustus-gene-1.32, maker-scaffold1314-augustus-gene-1.29, maker-scaffold1314-augustus-gene-3.48, maker-scaffold1314-snap-gene-4.63, maker-scaffold13152-snap-gene-0.19, maker-scaffold1316-augustus-gene-0.37, maker-scaffold13169-augustus-gene-0.9, maker-scaffold1317-snap-gene-1.24, maker-scaffold1325-augustus-gene-1.46, maker-scaffold1325-augustus-gene-2.7, maker-scaffold1326-snap-gene-0.38, maker-scaffold1326-snap-gene-1.20, maker-scaffold1327-augustus-gene-1.39, maker-scaffold1327-snap-gene-3.44, maker-scaffold1329-augustus-gene-0.31, maker-scaffold13375-snap-gene-0.8, maker-scaffold13398-snap-gene-0.14,
maker-scaffold1341-augustus-gene-0.24, maker-scaffold1341-augustus-gene-1.37, maker-scaffold1345-augustus-gene-0.46, maker-scaffold1345-augustus-gene-0.47, maker-scaffold1346-snap-gene-2.57, maker-scaffold1347-snap-gene-0.41, maker-scaffold1350-augustus-gene-0.16, maker-scaffold13514-augustus-gene-0.11, maker-scaffold13526-augustus-gene-0.5, maker-scaffold1356-augustus-gene-0.28, maker-scaffold13567-snap-gene-0.19, maker-scaffold13580-snap-gene-0.3, maker-scaffold13581-snap-gene-0.9, maker-scaffold1359-augustus-gene-0.15, maker-scaffold1362-augustus-gene-0.43, maker-scaffold1363-augustus-gene-0.37, maker-scaffold1363-augustus-gene-0.41, maker-scaffold1365-snap-gene-1.60, maker-scaffold13666-augustus-gene-0.45, maker-scaffold13705-augustus-gene-0.10, maker-scaffold13736-augustus-gene-0.5, maker-scaffold1376-augustus-gene-1.29, maker-scaffold13803-augustus-gene-0.25, maker-scaffold13853-snap-gene-0.10, maker-scaffold13894-augustus-gene-0.11,
maker-scaffold13904-snap-gene-0.17, maker-scaffold1391-augustus-gene-0.28, maker-scaffold1396-augustus-gene-0.23, maker-scaffold140-augustus-gene-0.29, maker-scaffold140-augustus-gene-0.34, maker-scaffold1404-snap-gene-1.36, maker-scaffold14055-snap-gene-0.4, maker-scaffold14061-augustus-gene-0.5, maker-scaffold1407-augustus-gene-2.35, maker-scaffold1407-snap-gene-1.38, maker-scaffold1418-augustus-gene-1.39, maker-scaffold14194-snap-gene-0.12, maker-scaffold142-snap-gene-0.26, maker-scaffold1420-augustus-gene-0.27, maker-scaffold1421-augustus-gene-0.31, maker-scaffold1422-augustus-gene-1.33, maker-scaffold1422-snap-gene-1.37, maker-scaffold14250-augustus-gene-0.7, maker-scaffold1429-augustus-gene-1.18, maker-scaffold143-snap-gene-0.24, maker-scaffold1434-augustus-gene-2.27, maker-scaffold1441-snap-gene-0.36, maker-scaffold1446-snap-gene-0.15, maker-scaffold14504-augustus-gene-0.9, maker-scaffold1456-augustus-gene-2.32,
maker-scaffold1459-augustus-gene-0.39, maker-scaffold1459-augustus-gene-0.41, maker-scaffold146-augustus-gene-0.34, maker-scaffold1468-snap-gene-0.45, maker-scaffold147-augustus-gene-0.32, maker-scaffold1476-augustus-gene-2.14, maker-scaffold1476-snap-gene-0.43, maker-scaffold1479-snap-gene-0.47, maker-scaffold148-snap-gene-0.24, maker-scaffold149-augustus-gene-1.28, maker-scaffold1490-augustus-gene-0.31, maker-scaffold1490-augustus-gene-3.30, maker-scaffold1492-augustus-gene-1.9, maker-scaffold1493-augustus-gene-1.33, maker-scaffold1493-augustus-gene-2.36, maker-scaffold1493-snap-gene-0.45, maker-scaffold14932-snap-gene-0.14, maker-scaffold14962-snap-gene-0.6, maker-scaffold1505-augustus-gene-0.10, maker-scaffold1508-snap-gene-1.47, maker-scaffold1509-augustus-gene-0.30, maker-scaffold1514-augustus-gene-0.35, maker-scaffold1515-snap-gene-1.22, maker-scaffold1522-augustus-gene-0.26, maker-scaffold1522-snap-gene-0.30,
maker-scaffold1523-augustus-gene-3.45, maker-scaffold1524-augustus-gene-0.33, maker-scaffold1525-snap-gene-0.13, maker-scaffold15274-snap-gene-0.10, maker-scaffold1529-augustus-gene-0.30, maker-scaffold1533-snap-gene-0.23, maker-scaffold1534-augustus-gene-0.14, maker-scaffold1534-snap-gene-0.18, maker-scaffold1536-augustus-gene-1.42, maker-scaffold1538-snap-gene-0.36, maker-scaffold15428-snap-gene-0.13, maker-scaffold1543-snap-gene-1.18, maker-scaffold15472-snap-gene-0.12, maker-scaffold1548-augustus-gene-0.19, maker-scaffold155-augustus-gene-0.40, maker-scaffold155-snap-gene-1.20, maker-scaffold15538-augustus-gene-0.5, maker-scaffold15682-snap-gene-0.4, maker-scaffold157-augustus-gene-0.20, maker-scaffold1570-augustus-gene-0.35, maker-scaffold15765-snap-gene-0.6, maker-scaffold1577-snap-gene-0.40, maker-scaffold1579-augustus-gene-0.36, maker-scaffold1579-snap-gene-0.43, maker-scaffold1585-snap-gene-2.14,
maker-scaffold1586-augustus-gene-0.21, maker-scaffold1587-snap-gene-0.34, maker-scaffold1587-snap-gene-1.27, maker-scaffold159-augustus-gene-1.47, maker-scaffold159-augustus-gene-2.25, maker-scaffold16049-snap-gene-0.11, maker-scaffold1605-augustus-gene-1.40, maker-scaffold16122-snap-gene-0.18, maker-scaffold1614-augustus-gene-1.34, maker-scaffold1621-augustus-gene-0.33, maker-scaffold1626-snap-gene-0.1, maker-scaffold1630-augustus-gene-0.28, maker-scaffold1630-snap-gene-1.26, maker-scaffold1634-augustus-gene-0.30, maker-scaffold1636-augustus-gene-1.35, maker-scaffold16381-augustus-gene-0.11, maker-scaffold1639-snap-gene-1.19, maker-scaffold1641-snap-gene-0.42, maker-scaffold165-augustus-gene-0.35, maker-scaffold1665-augustus-gene-0.19, maker-scaffold1669-augustus-gene-2.30, maker-scaffold1669-snap-gene-0.27, maker-scaffold1671-snap-gene-1.42, maker-scaffold1672-augustus-gene-1.28, maker-scaffold1677-augustus-gene-0.13,
maker-scaffold1684-snap-gene-0.10, maker-scaffold16862-snap-gene-0.17, maker-scaffold169-augustus-gene-0.31, maker-scaffold1691-snap-gene-0.37, maker-scaffold1699-augustus-gene-0.11, maker-scaffold17-snap-gene-1.55, maker-scaffold1710-snap-gene-0.17, maker-scaffold1719-snap-gene-1.38, maker-scaffold1728-snap-gene-1.38, maker-scaffold1734-augustus-gene-0.31, maker-scaffold1734-augustus-gene-0.32, maker-scaffold1743-snap-gene-1.32, maker-scaffold1750-augustus-gene-0.40, maker-scaffold1750-snap-gene-1.39, maker-scaffold1757-augustus-gene-2.55, maker-scaffold1772-augustus-gene-1.32, maker-scaffold1782-snap-gene-0.33, maker-scaffold1783-augustus-gene-0.18, maker-scaffold1794-augustus-gene-0.30, maker-scaffold1794-snap-gene-1.48, maker-scaffold1795-snap-gene-1.53, maker-scaffold1801-augustus-gene-0.24, maker-scaffold1808-snap-gene-1.35, maker-scaffold1809-augustus-gene-0.31, maker-scaffold181-augustus-gene-4.14,
maker-scaffold181-snap-gene-4.18, maker-scaffold1814-augustus-gene-0.49, maker-scaffold1814-snap-gene-0.52, maker-scaffold18145-augustus-gene-0.11, maker-scaffold1820-snap-gene-1.44, maker-scaffold1822-augustus-gene-1.45, maker-scaffold1823-augustus-gene-1.22, maker-scaffold18268-augustus-gene-0.2, maker-scaffold1832-augustus-gene-0.34, maker-scaffold18379-augustus-gene-0.7, maker-scaffold1846-augustus-gene-0.45, maker-scaffold1848-augustus-gene-0.13, maker-scaffold1854-snap-gene-0.20, maker-scaffold1882-augustus-gene-1.34, maker-scaffold1884-augustus-gene-0.18, maker-scaffold1886-augustus-gene-0.32, maker-scaffold1886-augustus-gene-1.43, maker-scaffold1889-snap-gene-0.55, maker-scaffold1891-augustus-gene-0.11, maker-scaffold1894-augustus-gene-1.37, maker-scaffold190-snap-gene-2.38, maker-scaffold1902-augustus-gene-0.35, maker-scaffold1902-augustus-gene-1.51, maker-scaffold1906-augustus-gene-2.38, maker-scaffold1906-augustus-gene-2.39,
maker-scaffold1906-snap-gene-2.49, maker-scaffold1906-snap-gene-3.41, maker-scaffold19081-snap-gene-0.22, maker-scaffold1913-snap-gene-0.48, maker-scaffold1913-snap-gene-1.57, maker-scaffold1916-snap-gene-0.57, maker-scaffold1919-snap-gene-0.41, maker-scaffold1932-augustus-gene-0.29, maker-scaffold1936-snap-gene-0.29, maker-scaffold194-augustus-gene-0.37, maker-scaffold19442-augustus-gene-0.10, maker-scaffold1957-augustus-gene-0.16, maker-scaffold1957-snap-gene-0.19, maker-scaffold1979-augustus-gene-0.27, maker-scaffold19794-snap-gene-0.8, maker-scaffold1981-augustus-gene-1.25, maker-scaffold1984-augustus-gene-0.34, maker-scaffold1984-augustus-gene-1.25, maker-scaffold1984-snap-gene-1.27, maker-scaffold1985-snap-gene-1.24, maker-scaffold1993-augustus-gene-0.31, maker-scaffold1994-snap-gene-0.37, maker-scaffold1996-augustus-gene-2.31, maker-scaffold1996-snap-gene-0.33, maker-scaffold1996-snap-gene-2.41,
maker-scaffold2-augustus-gene-1.26, maker-scaffold2-snap-gene-1.29, maker-scaffold2006-augustus-gene-0.19, maker-scaffold2018-augustus-gene-0.19, maker-scaffold2019-augustus-gene-0.33, maker-scaffold2019-augustus-gene-1.13, maker-scaffold202-augustus-gene-1.28, maker-scaffold202-augustus-gene-3.31, maker-scaffold202-augustus-gene-3.32, maker-scaffold2020-snap-gene-0.23, maker-scaffold2021-augustus-gene-0.23, maker-scaffold2025-snap-gene-1.51, maker-scaffold2037-augustus-gene-3.23, maker-scaffold2042-snap-gene-1.42, maker-scaffold2045-augustus-gene-1.30, maker-scaffold2045-snap-gene-2.66, maker-scaffold2049-augustus-gene-1.15, maker-scaffold2052-augustus-gene-0.39, maker-scaffold2057-augustus-gene-1.18, maker-scaffold206-snap-gene-1.24, maker-scaffold2063-augustus-gene-0.14, maker-scaffold2067-augustus-gene-1.25, maker-scaffold2074-augustus-gene-3.38, maker-scaffold2074-snap-gene-0.34, maker-scaffold2085-augustus-gene-1.35,
maker-scaffold209-augustus-gene-0.30, maker-scaffold2092-augustus-gene-0.29, maker-scaffold2099-augustus-gene-0.22, maker-scaffold2112-snap-gene-0.35, maker-scaffold2112-snap-gene-0.37, maker-scaffold2124-snap-gene-0.43, maker-scaffold2130-augustus-gene-0.27, maker-scaffold2130-augustus-gene-3.28, maker-scaffold2130-snap-gene-3.32, maker-scaffold2133-augustus-gene-0.27, maker-scaffold2136-snap-gene-0.35, maker-scaffold214-augustus-gene-2.54, maker-scaffold2150-snap-gene-0.36, maker-scaffold2153-snap-gene-1.57, maker-scaffold2154-snap-gene-1.26, maker-scaffold2155-snap-gene-2.36, maker-scaffold2156-snap-gene-1.48, maker-scaffold2165-augustus-gene-1.29, maker-scaffold2165-snap-gene-2.25, maker-scaffold2169-augustus-gene-1.25, maker-scaffold2169-augustus-gene-2.30, maker-scaffold2169-snap-gene-2.37, maker-scaffold2172-augustus-gene-0.24, maker-scaffold2175-augustus-gene-0.37, maker-scaffold2189-augustus-gene-0.22,
maker-scaffold2192-augustus-gene-1.37, maker-scaffold2205-augustus-gene-0.34, maker-scaffold2212-augustus-gene-0.36, maker-scaffold2214-augustus-gene-0.34, maker-scaffold2214-augustus-gene-0.35, maker-scaffold2214-snap-gene-0.37, maker-scaffold2214-snap-gene-0.39, maker-scaffold2223-augustus-gene-1.10, maker-scaffold2223-snap-gene-1.11, maker-scaffold2224-augustus-gene-0.28, maker-scaffold2224-snap-gene-1.67, maker-scaffold2224-snap-gene-1.73, maker-scaffold223-augustus-gene-0.22, maker-scaffold223-augustus-gene-0.24, maker-scaffold2230-augustus-gene-0.24, maker-scaffold2234-augustus-gene-0.15, maker-scaffold2236-augustus-gene-0.34, maker-scaffold2244-augustus-gene-2.31, maker-scaffold2244-augustus-gene-4.40, maker-scaffold2244-snap-gene-2.43, maker-scaffold226-augustus-gene-0.30, maker-scaffold226-augustus-gene-0.38, maker-scaffold226-augustus-gene-1.33, maker-scaffold2262-snap-gene-1.15, maker-scaffold2264-augustus-gene-0.48,
maker-scaffold2267-augustus-gene-1.24, maker-scaffold2281-snap-gene-0.39, maker-scaffold2290-snap-gene-0.25, maker-scaffold2290-snap-gene-1.26, maker-scaffold2300-augustus-gene-0.39, maker-scaffold2301-augustus-gene-1.57, maker-scaffold2301-snap-gene-2.52, maker-scaffold2305-augustus-gene-0.5, maker-scaffold231-augustus-gene-0.32, maker-scaffold2320-snap-gene-0.49, maker-scaffold2326-snap-gene-1.60, maker-scaffold2326-snap-gene-1.65, maker-scaffold233-augustus-gene-3.23, maker-scaffold233-snap-gene-1.31, maker-scaffold2344-augustus-gene-0.21, maker-scaffold235-snap-gene-0.42, maker-scaffold2355-augustus-gene-0.24, maker-scaffold2372-augustus-gene-3.54, maker-scaffold2372-snap-gene-0.37, maker-scaffold2372-snap-gene-2.42, maker-scaffold2380-snap-gene-0.40, maker-scaffold239-snap-gene-0.28, maker-scaffold2397-augustus-gene-2.39, maker-scaffold2400-augustus-gene-1.40, maker-scaffold2403-snap-gene-0.48

Regulon: maker-scaffold1931-snap-gene-1.38 targets
